Kluyveromyces_marxianus (Yeast-Species-GEMs, models): Reactions with no subsystem (part 1 of 10)
Organism: Kluyveromyces marxianus
1874 reactions and 395 genes.

reaction | equation | compartment | EC | gene rule | PMID
r_0006: 1,6-beta-glucan synthase | UDP-D-glucose [cytoplasm] -> (1->6)-beta-D-glucan [cell envelope] + H+ [cytoplasm] + UDP [cytoplasm] | several | - | SKN1 or KRE6 | -
r_4048: carbohydrate pseudoreaction | 0.748515 (1->3)-beta-D-glucan [cell envelope] + 0.250092 (1->6)-beta-D-glucan [cell envelope] + 0.361415 glycogen [cytoplasm] + 0.71094 mannan [cytoplasm] + 0.138276 trehalose [cytoplasm] -> carbohydrate [cytoplasm] | several | - | - | -
r_4041: biomass pseudoreaction | 55.3 ATP + 55.3 H2O + lipid + protein + carbohydrate + RNA + DNA + cofactor + ion -> 55.3 ADP + biomass + 55.3 H+ + 55.3 phosphate | cytoplasm | - | - | -
r_0043: 3-hexaprenyl-4,5-dihydroxybenzoate hydroxylase | 3-hexaprenyl-4-hydroxybenzoic acid + 0.5 oxygen -> 3-hexaprenyl-4,5-dihydroxybenzoic acid | cytoplasm | - | YAH1 or ARH1 | -
r_1100: 3-hexaprenyl-4,5-dihydroxybenzoate transport | 3-hexaprenyl-4,5-dihydroxybenzoic acid [cytoplasm] <-> 3-hexaprenyl-4,5-dihydroxybenzoic acid [mitochondrion] | several | - | - | -
r_0067: 4-aminobenzoate synthase | 4-amino-4-deoxychorismate -> 4-aminobenzoate + H+ + pyruvate | cytoplasm | 4.1.3.38 | ABZ2 | -
r_1605: 4-aminobenzoate transport | 4-aminobenzoate [cytoplasm] <-> 4-aminobenzoate [extracellular] | several | - | - | -
r_1606: 4-aminobenzoate transport | 4-aminobenzoate [cytoplasm] <-> 4-aminobenzoate [mitochondrion] | several | - | - | -
r_1138: D-lactate/pyruvate antiport | (R)-lactate [cytoplasm] + pyruvate [mitochondrion] <-> (R)-lactate [mitochondrion] + pyruvate [cytoplasm] | several | - | - | -
r_1254: pyruvate transport | H+ [extracellular] + pyruvate [extracellular] <-> H+ [cytoplasm] + pyruvate [cytoplasm] | several | - | JEN1 | -
r_2034: pyruvate transport | H+ [cytoplasm] + pyruvate [cytoplasm] -> H+ [mitochondrion] + pyruvate [mitochondrion] | several | - | (MPC1 and MPC3) or (MPC1 and MPC2) | -
r_4184: 4-hydroxy-4-methyl-2-oxoglutarate pyruvate-lyase (pyruvate-forming) | 4-hydroxy-4-methyl-2-oxoglutarate <-> 2 pyruvate | cytoplasm | 4.1.3.17, 4.1.1.3 | YER010C | -
r_4226: L-Alanine:2-oxoglutarate aminotransferase | 2-oxoglutarate + L-alanine <-> L-glutamate + pyruvate | cytoplasm | 2.6.1.2 | ALT2 | -
r_0026: 2-keto-4-methylthiobutyrate transamination | 4-methylthio-2-oxobutanoate + L-glutamate -> 2-oxoglutarate + L-methionine | cytoplasm | - | BAT1 or BAT2 or ARO8 or ARO9 | -
r_1029: taurine dioxygenase | 2-oxoglutarate + oxygen + taurine -> aminoacetaldehyde + CO2 + H+ + succinate + sulphite | cytoplasm | 1.14.11.- | JLP1 | -
r_0455: soluble fumarate reductase | FADH2 + fumarate <-> FAD + succinate | cytoplasm | 1.3.1.6 | FRD1 | -
r_1000: fumarate reductase (FMN) | FMNH2 + fumarate <-> FMN + succinate | cytoplasm | 1.3.1.6 | FRD1 | -
r_4216: riboflavin-5-phosphate phosphohydrolase | FMN + H2O <-> phosphate + riboflavin | cytoplasm | 3.1.3.2 | DIA3 | -
r_2039: riboflavin transport | riboflavin [cytoplasm] -> riboflavin [mitochondrion] | several | - | - | -
r_4598: cofactor pseudoreaction | 0.00019 CoA + 0.00099 riboflavin -> cofactor | cytoplasm | - | - | -
r_4273: ethylnitronate:oxygen 2-oxidoreductase (nitrite-forming) | FMNH2 + oxygen + Ethylnitronate <-> acetaldehyde + FMN + 2 H+ + H2O + Nitrite | cytoplasm | 1.13.12.16 | YJR149W | -
r_1632: acetaldehyde transport | acetaldehyde [mitochondrion] <-> acetaldehyde [cytoplasm] | several | - | - | -
r_1633: acetaldehyde transport | acetaldehyde [extracellular] <-> acetaldehyde [cytoplasm] | several | - | - | -
r_4799: 2-deoxy-D-ribose-5-phosphate acetaldehyde-lyase (D-glyceraldehyde-3-phosphate-forming) | 2-deoxy-D-ribose 5-phosphate <-> acetaldehyde + glyceraldehyde 3-phosphate | cytoplasm | 4.1.2.4 | - | -
r_4211: D-ribose 5-phosphate,D-glyceraldehyde 3-phosphate pyridoxal 5-phosphate-lyase (glutamine-hydrolyzing) | glyceraldehyde 3-phosphate + L-glutamine + aldehydo-D-ribose 5-phosphate <-> H+ + 3 H2O + L-glutamate + phosphate + pyridoxal 5'-phosphate | cytoplasm | 4.3.3.6, 3.5.1.2 | SNO3 or SNO2 | -
r_1118: aspartate-glutamate transporter | L-aspartate [mitochondrion] + L-glutamate [cytoplasm] -> L-aspartate [cytoplasm] + L-glutamate [mitochondrion] | several | - | AGC1 | -
r_1190: L-aspartate transport | H+ [extracellular] + L-aspartate [extracellular] <-> H+ [cytoplasm] + L-aspartate [cytoplasm] | several | - | GAP1 or DIP5 | -
r_1659: aspartate-glutamate transporter | L-aspartate [cytoplasm] + L-glutamate [peroxisome] <-> L-aspartate [peroxisome] + L-glutamate [cytoplasm] | several | - | - | -
r_1194: L-glutamate transport | L-glutamate [cytoplasm] -> L-glutamate [mitochondrion] | several | - | AGC1 | -
r_1196: L-glutamate transport | H+ [extracellular] + L-glutamate [extracellular] <-> H+ [cytoplasm] + L-glutamate [cytoplasm] | several | - | AGP1 or GAP1 or DIP5 | -
r_1890: L-glutamate transport | L-glutamate [cytoplasm] <-> L-glutamate [nucleus] | several | - | - | -
r_4212: D-ribulose 5-phosphate,D-glyceraldehyde 3-phosphate pyridoxal 5-phosphate-lyase | D-ribulose 5-phosphate + glyceraldehyde 3-phosphate + L-glutamine <-> H+ + 3 H2O + L-glutamate + phosphate + pyridoxal 5'-phosphate | cytoplasm | 4.3.3.6, 3.5.1.2 | SNZ3 or SNZ2 | -
r_4355: 2-aminobutanoate:2-oxoglutarate aminotransferase | 2-oxobutanoate + L-glutamate <-> 2-oxoglutarate + 2-aminobutanoate | cytoplasm | 2.6.1.42 | - | -
r_1099: 2-oxoadipate and 2-oxoglutarate transport | 2-oxoadipic acid [mitochondrion] + 2-oxoglutarate [cytoplasm] <-> 2-oxoadipic acid [cytoplasm] + 2-oxoglutarate [mitochondrion] | several | - | ODC2 or ODC1 | -
r_1112: AKG transporter, mitochonrial | 2-oxoglutarate [cytoplasm] + citrate [mitochondrion] <-> 2-oxoglutarate [mitochondrion] + citrate [cytoplasm] | several | - | YHM2 | -
r_2132: oxoglutarate/malate exchange | (S)-malate [cytoplasm] + 2-oxoglutarate [mitochondrion] -> (S)-malate [mitochondrion] + 2-oxoglutarate [cytoplasm] | several | - | ODC2 or ODC1 | -
r_1126: citrate transport | (S)-malate [mitochondrion] + citrate [cytoplasm] <-> (S)-malate [cytoplasm] + citrate [mitochondrion] | several | - | CTP1 | -
r_1652: alpha-ketoglutarate/malate transporter | (S)-malate [extracellular] + 2-oxoglutarate [cytoplasm] <-> (S)-malate [cytoplasm] + 2-oxoglutarate [extracellular] | several | - | - | -
r_1689: citrate/malate antiport | (S)-malate [cytoplasm] + citrate [peroxisome] <-> (S)-malate [peroxisome] + citrate [cytoplasm] | several | - | - | -
r_1930: malate/oxaloacetate shuttle | (S)-malate [peroxisome] + oxaloacetate [cytoplasm] <-> (S)-malate [cytoplasm] + oxaloacetate [peroxisome] | several | - | - | -
r_1901: L-malate transport | (S)-malate [extracellular] <-> (S)-malate [cytoplasm] | several | - | - | -
r_1127: citrate transport | citrate [cytoplasm] + phosphoenolpyruvate [mitochondrion] <-> citrate [mitochondrion] + phosphoenolpyruvate [cytoplasm] | several | - | CTP1 | -
r_1128: citrate transport | citrate [cytoplasm] + isocitrate [mitochondrion] <-> citrate [mitochondrion] + isocitrate [cytoplasm] | several | - | CTP1 | -
r_4262: citrate hydroxymutase | citrate <-> isocitrate | mitochondrion | 4.2.1.- | ACO2 | -
r_1688: citrate/isocitrate antiport | citrate [cytoplasm] + isocitrate [peroxisome] <-> citrate [peroxisome] + isocitrate [cytoplasm] | several | - | - | -
r_4455: Phosphoenolpyruvate transport in via proton symport | H+ [extracellular] + phosphoenolpyruvate [extracellular] <-> H+ [cytoplasm] + phosphoenolpyruvate [cytoplasm] | several | - | - | -
r_1686: citrate transport | citrate [extracellular] <-> citrate [cytoplasm] | several | - | - | -
r_1588: 2-oxoglutarate transport | 2-oxoglutarate [extracellular] <-> 2-oxoglutarate [cytoplasm] | several | - | - | -
r_1587: 2-oxoglutarate transport | 2-oxoglutarate [cytoplasm] <-> 2-oxoglutarate [nucleus] | several | - | - | -
r_1647: AKG transporter, peroxisome | 2-oxoglutarate [cytoplasm] <-> 2-oxoglutarate [peroxisome] | several | - | - | -
r_4260: Deaminated glutathione amidase (dGSH amidase) (EC 3.5.1.-) (Nitrilase homolog 1) | H2O + N-(4-oxoglutarate)-L-cysteinylglycine <-> 2-oxoglutarate + L-cysteinylglycine | cytoplasm | 3.5.1.- | NIT2 | -
r_4336: Monoamide of a dicarboxylic acid amidohydrolase | H2O + 2-Oxoglutaramate <-> 2-oxoglutarate + ammonium | cytoplasm | 3.5.1.3 | NIT3 | -
r_4570: phosphoglycerate dehydrogenase | NAD + 2-hydroxyglutarate <-> 2-oxoglutarate + H+ + NADH | cytoplasm | 1.1.1.95 | - | -
r_4572: beta-alanine:2-oxoglutarate aminotransferase | 2-oxoglutarate + beta-alanine <-> L-glutamate + 3-oxopropanoate | cytoplasm | 2.6.1.19, 2.6.1.55 | - | -
r_4573: 3-Oxopropanoate:NAD+ oxidoreductase (decarboxylating, CoA-acetylating) | CoA + NAD + 3-oxopropanoate -> acetyl-CoA + CO2 + NADH | cytoplasm | 1.2.1.-, 1.2.1.18, 1.2.1.27 | - | -
r_0158: alcohol acetyltransferase (2-methylbutanol) | 2-methylbutanol + acetyl-CoA -> 2-methylbutyl acetate + CoA | cytoplasm | 2.3.1.84 | ATF2 or ATF1 | -
r_1098: 2-methylbutyl transport | 2-methylbutyl acetate [cytoplasm] -> 2-methylbutyl acetate [extracellular] | several | - | - | -
r_0159: alcohol acetyltransferase (ethanol) | acetyl-CoA + ethanol -> CoA + ethyl acetate | cytoplasm | 2.3.1.84 | ATF2 or ATF1 | -
r_0369: ethyl acetate-hydrolyzing esterase | ethyl acetate + H2O -> acetate + ethanol + H+ | cytoplasm | 3.1.-.- | IAH1 | -
r_1106: acetate transport | acetate [cytoplasm] <-> acetate [extracellular] | several | - | ADY2 | -
r_1635: acetate transport | acetate [cytoplasm] <-> acetate [nucleus] | several | - | - | -
r_4397: N-Acyl-Aliphatic-L-Amino Acid Amidohydrolase | H2O + N(alpha)-acetyl-L-methionine <-> acetate + L-methionine | cytoplasm | 3.5.1.14 | - | -
r_4569: Carboxylic ester hydrolases | acetate + H+ + Hydroquinone -> H2O + 4-hydroxyphenyl acetate | cytoplasm | 3.1.1.-, 3.1.1.2 | - | -
r_4602: acetate transport | acetate [cytoplasm] <-> acetate [endoplasmic reticulum] | several | - | - | -
r_1214: L-methionine transport | H+ [extracellular] + L-methionine [extracellular] <-> H+ [cytoplasm] + L-methionine [cytoplasm] | several | - | BAP2 or AGP1 or BAP3 or GNP1 or MUP1 or MUP3 or GAP1 | -
r_4186: L-methionine:thioredoxin-disulfide S-oxidoreductase | H2O + L-methionine + TRX1 disulphide <-> TRX1 + L-methionine (S)-S-oxide | cytoplasm | 1.8.4.11 | MXR1 | -
r_0550: hydrogen peroxide reductase (thioredoxin) | hydrogen peroxide + TRX1 -> 2 H2O + TRX1 disulphide | cytoplasm | 1.11.1.15 | (TSA2 and TRX2) or (TSA2 and TRX1) | -
r_1991: oxidized thioredoxin transport | TRX1 disulphide [cytoplasm] <-> TRX1 disulphide [peroxisome] | several | - | - | -
r_4202: L-methionine:oxidized-thioredoxin S-oxidoreductase | H2O + L-methionine + TRX1 disulphide <-> TRX1 + L-Methionine S-oxide | cytoplasm | 1.8.4.14 | YKL069W | -
r_0970: ribonucleoside-triphosphate reductase (ATP) | ATP + TRX1 -> dATP + H2O + TRX1 disulphide | cytoplasm | - | TRX2 | -
r_1723: dATP deamination | dATP + H+ + H2O -> ammonium + dITP | cytoplasm | - | - | -
r_4266: Inosine triphosphate pyrophosphatase (ITPase) (Inosine triphosphatase) (EC 3.6.1.9) (Hydroxylaminopurine sensitivity protein 1) (Non-canonical purine NTP pyrophosphatase) (Non-standard purine NTP pyrophosphatase) (Nucleoside-triphosphate diphosphatase) (Nucleoside-triphosphate pyrophosphatase) (NTPase) | dATP + H2O -> dAMP + diphosphate + H+ | cytoplasm | 3.6.1.9 | HAM1 | -
r_1614: 5'-nucleotidase (dAMP) | dAMP + H2O -> 2'-deoxyadenosine + phosphate | cytoplasm | - | - | -
r_1729: deoxyadenylate kinase | ATP + dAMP <-> ADP + dADP | cytoplasm | - | FAP7 | -
r_1720: dADP transport | dADP [cytoplasm] <-> dADP [nucleus] | several | - | - | -
r_1725: dADP deamination | dADP + H+ + H2O -> ammonium + dIDP | cytoplasm | - | - | -
r_4050: DNA pseudoreaction | 0.0036 dAMP + 0.0024 dCMP + 0.0024 dGMP + 0.0036 dTMP -> DNA | cytoplasm | - | - | -
r_4335: Endopolyphosphatase (EC 3.6.1.10) (Deoxyadenosine triphosphate phosphohydrolase) (dATP phosphohydrolase) (EC 3.6.1.-) (Exopolyphosphatase) (EC 3.6.1.11) (Phosphate metabolism protein 5) | dATP + H2O -> dADP + H+ + phosphate | cytoplasm | 3.6.1.10, 3.6.1.-, 3.6.1.11 | PPN1 | -
r_4612: TRX1 disulphide transport | TRX1 disulphide [cytoplasm] <-> TRX1 disulphide [nucleus] | several | - | - | -
r_0971: ribonucleoside-triphosphate reductase (CTP) | CTP + TRX1 -> dCTP + H2O + TRX1 disulphide | cytoplasm | - | TRX2 | -
r_0972: ribonucleoside-triphosphate reductase (GTP) | GTP + TRX1 -> dGTP + H2O + TRX1 disulphide | cytoplasm | - | TRX2 | -
r_1975: nucleoside-triphosphatase (dGTP) | dGTP + H2O -> dGDP + H+ + phosphate | cytoplasm | - | - | -
r_1737: dGDP transport | dGDP [cytoplasm] <-> dGDP [nucleus] | several | - | - | -
r_1974: nucleoside-diphosphatase (dGDP) | dGDP + H2O -> dGMP + H+ + phosphate | cytoplasm | - | - | -
r_1616: 5'-nucleotidase (dGMP) | dGMP + H2O -> 2'-deoxyguanosine + phosphate | cytoplasm | - | - | -
r_4267: 2'-Deoxyguanosine 5'-triphosphate diphosphohydrolase | dGTP + H2O -> dGMP + diphosphate + H+ | cytoplasm | 3.6.1.9 | HAM1 | -
r_0973: ribonucleoside-triphosphate reductase (UTP) | UTP + TRX1 -> dUTP + H2O + TRX1 disulphide | cytoplasm | - | TRX2 | -
r_2037: reduced thioredoxin transport | TRX1 [cytoplasm] <-> TRX1 [peroxisome] | several | - | - | -
r_4478: L-methionine S-oxide transport via diffusion (extracellular) | L-Methionine S-oxide [extracellular] <-> L-Methionine S-oxide [cytoplasm] | several | - | - | -
r_4440: L-methionine transport, vacuoluar | L-methionine [cytoplasm] <-> L-methionine [vacuole] | several | - | - | -
r_4156: Methionine aminopeptidase 2 (MAP 2) (MetAP 2) (EC 3.4.11.18) (Peptidase M) | H2O + Met-Ala <-> L-methionine + L-alanine | vacuole | 3.4.11.18 | MAP2 or MAP1 | -
r_4203: Vacuolar aminopeptidase 1 (EC 3.4.11.22) (Aminopeptidase yscI) (Leucine aminopeptidase IV) (LAPIV) (Lysosomal aminopeptidase III) (Polypeptidase) (Vacuolar aminopeptidase I) | H2O + Ala-Gly <-> L-alanine + L-glycine | vacuole | 3.4.11.22 | APE1 | -
r_4204: Vacuolar aminopeptidase 1 (EC 3.4.11.22) (Aminopeptidase yscI) (Leucine aminopeptidase IV) (LAPIV) (Lysosomal aminopeptidase III) (Polypeptidase) (Vacuolar aminopeptidase I) | H2O + Ala-Leu <-> L-leucine + L-alanine | vacuole | 3.4.11.22 | APE1 | -
r_4482: L-alanine transport in via proton symport | H+ [cytoplasm] + L-alanine [cytoplasm] <-> H+ [vacuole] + L-alanine [vacuole] | several | - | - | -
r_4483: Glycine transport (vacuole) | H+ [cytoplasm] + L-glycine [cytoplasm] <-> H+ [vacuole] + L-glycine [vacuole] | several | - | - | -
r_1762: ethanol transport | ethanol [cytoplasm] <-> ethanol [extracellular] | several | - | - | -
r_1763: ethanol transport, mitochondrial | ethanol [cytoplasm] <-> ethanol [mitochondrion] | several | - | - | -
r_1107: acetic ester transport | ethyl acetate [cytoplasm] -> ethyl acetate [extracellular] | several | - | - | -
r_0160: alcohol acetyltransferase (isoamyl alcohol) | acetyl-CoA + isoamylol -> CoA + isoamyl acetate | cytoplasm | 2.3.1.84 | ATF2 or ATF1 | -
r_0656: isoamyl acetate-hydrolyzing esterase | H2O + isoamyl acetate -> acetate + H+ + isoamylol | cytoplasm | 3.1.-.- | IAH1 | -
r_1863: isoamyl alcohol transport | isoamylol [cytoplasm] <-> isoamylol [extracellular] | several | - | - | -
r_1864: isoamyl alcohol transport | isoamylol [cytoplasm] <-> isoamylol [mitochondrion] | several | - | - | -
r_1180: isoamyl acetate transport | isoamyl acetate [cytoplasm] -> isoamyl acetate [extracellular] | several | - | - | -
r_0161: alcohol acetyltransferase (isobutyl alcohol) | acetyl-CoA + isobutanol -> CoA + isobutyl acetate | cytoplasm | 2.3.1.84 | ATF2 or ATF1 | -
r_0657: isobutyl acetate-hydrolyzing esterase | H2O + isobutyl acetate -> acetate + H+ + isobutanol | cytoplasm | 3.1.-.- | IAH1 | -
r_1868: isobutyl alcohol transport | isobutanol [cytoplasm] <-> isobutanol [extracellular] | several | - | - | -
r_1869: isobutyl alcohol transport | isobutanol [cytoplasm] <-> isobutanol [mitochondrion] | several | - | - | -
r_1181: isobutyl acetate transport | isobutyl acetate [cytoplasm] -> isobutyl acetate [extracellular] | several | - | - | -
r_0162: alcohol acetyltransferase (phenylethanol alcohol) | 2-phenylethanol + acetyl-CoA -> CoA + phenethyl acetate | cytoplasm | 2.3.1.84 | ATF2 or ATF1 | -
r_1243: phenethyl acetate transport | phenethyl acetate [cytoplasm] -> phenethyl acetate [extracellular] | several | - | - | -
r_0992: serine O-acetyltransferase | acetyl-CoA + L-serine -> CoA + O-acetyl-L-serine | cytoplasm | - | (NAT1 and NAT2 and ARD1) or (NAT1 and NAT2) | -
r_4621: O-acetyl-L-serine transport | O-acetyl-L-serine [cytoplasm] <-> O-acetyl-L-serine [mitochondrion] | several | - | - | -
r_4249: O3-acetyl-L-serine:hydrogen-sulfide 2-amino-2-carboxyethyltransferase; O3-acetyl-L-serine acetate-lyase (adding hydrogen sulfide) | O-acetyl-L-serine + hydrogen sulfide <-> acetate + L-cysteine | mitochondrion | 2.5.1.47 | MCY1 | -
r_4173: L-cysteine:sulfur-acceptor sulfurtransferase | (sulfur carrier)-H + L-cysteine <-> L-alanine + (sulfur carrier)-SH | mitochondrion | 2.8.1.7 | NFS1 | -
r_1874: L-alanine transport | L-alanine [mitochondrion] -> L-alanine [cytoplasm] | several | - | - | -
r_0094: 8-amino-7-oxononanoate synthase | L-alanine + pimeloyl-CoA -> 8-amino-7-oxononanoate + CO2 + CoA + 4 H+ | cytoplasm | - | YAR069W-A or YHR214W-F | -
r_1104: 8-Amino-7-oxononanoate transport | 8-amino-7-oxononanoate [extracellular] + H+ [extracellular] <-> 8-amino-7-oxononanoate [cytoplasm] + H+ [cytoplasm] | several | - | BIO5 | -
r_1183: L-alanine transport | H+ [extracellular] + L-alanine [extracellular] <-> H+ [cytoplasm] + L-alanine [cytoplasm] | several | - | BAP2 or AGP1 or BAP3 or GAP1 or TAT2 or PUT4 or DIP5 | -
r_4926: 4-aminobutanoate:pyruvate aminotransferase | gamma-aminobutyrate + pyruvate <-> L-alanine + succinic semialdehyde | cytoplasm | 2.6.1.96 | W0T7E3_KLUMD | -
r_1637: acetyl-CoA transport | acetyl-CoA [cytoplasm] <-> acetyl-CoA [nucleus] | several | - | - | -
r_1739: diamine transaminase | acetyl-CoA + spermine -> CoA + H+ + N(1)-acetylspermine | cytoplasm | - | PAA1 | -
r_2050: spermidine acetyltransferase | acetyl-CoA + spermidine -> CoA + H+ + N(1)-acetylspermidine | cytoplasm | - | - | -
r_4340: D-amino-acid N-acetyltransferase HPA3 (DNT) (EC 2.3.1.36) (EC 2.3.1.48) (Histone and other protein acetyltransferase 3) | acetyl-CoA + [protein]-L-lysine <-> CoA + H+ + [protein]-N(6)-acetyl-L-lysine | cytoplasm | 2.3.1.36, 2.3.1.48 | HPA3 | -
r_4380: Amino-Acid N-Acetyltransferase | CoA + H+ + N-acetyl-L-cysteine <-> acetyl-CoA + L-cysteine | cytoplasm | - | - | -
r_1192: L-cystine transport | H+ [extracellular] + L-cysteine [extracellular] <-> H+ [cytoplasm] + L-cysteine [cytoplasm] | several | - | BAP2 or TAT1 or AGP1 or BAP3 or GNP1 or GAP1 or TAT2 | -
r_2070: thiazole phosphate synthesis (ribose 5-phosphate) | H+ + L-cysteine + L-glycine + O-acetyl-L-homoserine + ribose-5-phosphate -> 4-methyl-5-(2-phosphonooxyethyl)thiazole + acetate + ammonium + CO2 + gamma-aminobutyrate + 3 H2O + pyruvate | cytoplasm | - | - | -
r_1608: 4-aminobutyrate transport | gamma-aminobutyrate [cytoplasm] <-> gamma-aminobutyrate [mitochondrion] | several | - | - | -
r_4292: 4-Aminobutyraldehyde:NAD+ oxidoreductase | 4-aminobutanal + H2O + NADP(+) <-> gamma-aminobutyrate + 2 H+ + NADPH | cytoplasm | 1.2.1.3 | HFD1 | -
r_4248: D-serine ammonia-lyase | D-Serine <-> ammonium + pyruvate | cytoplasm | 4.3.1.18 | DSD1 | -
r_4579: pyruvate:pyruvate acetaldehydetransferase (decarboxylating); (S)-2-acetolactate pyruvate-lyase (carboxylating) | H+ + 2 pyruvate -> CO2 + (2S)-2-acetolactate | cytoplasm | 2.2.1.6 | - | -
r_4580: (R)-2,3-dihydroxy-3-methylbutanoate:NADP+ oxidoreductase (isomerizing) | NADP(+) + (R)-2,3-dihydroxy-3-methylbutanoate <-> H+ + NADPH + (2S)-2-acetolactate | cytoplasm | 1.1.1.383, 1.1.1.86 | - | -
r_2071: thiazole phosphate synthesis (xylulose 5-phosphate) | D-xylulose 5-phosphate + H+ + L-cysteine + L-glycine + O-acetyl-L-homoserine -> 4-methyl-5-(2-phosphonooxyethyl)thiazole + acetate + ammonium + CO2 + gamma-aminobutyrate + 3 H2O + pyruvate | cytoplasm | - | - | -
r_4214: L-cysteinylglycine dipeptidase | H2O + L-cysteinylglycine <-> L-cysteine + L-glycine | cytoplasm | 3.4.13.- | DUG1 | -
r_1173: glycine transport | H+ [extracellular] + L-glycine [extracellular] <-> H+ [cytoplasm] + L-glycine [cytoplasm] | several | - | AGP1 or GAP1 or TAT2 or PUT4 or DIP5 | -
r_1811: glycine transport | L-glycine [cytoplasm] <-> L-glycine [mitochondrion] | several | - | YMC1 | -
r_4215: Cys-Gly metallodipeptidase DUG1 (EC 3.4.13.-) (Deficient in utilization of glutathione protein 1) (GSH degradosomal complex subunit DUG1) | H2O + R-S-Cysteinylglycine <-> L-glycine + S-Substituted L-cysteine | cytoplasm | 3.4.13.- | DUG1 | -
r_4218: D-aminoacyl-tRNA deacylase (DTD) (EC 3.1.1.96) (D-tyrosyl-tRNA(Tyr) deacylase) (Gly-tRNA(Ala) deacylase) (EC 3.1.1.-) | H2O + Glycyl-tRNA(Ala) <-> L-glycine + tRNA(Ala) | cytoplasm | 3.1.1.96, 3.1.1.- | DTD1 | -
r_4252: Thiamine thiazole synthase (Thiazole biosynthetic enzyme) | L-glycine + NAD + Sulfur donor <-> 3 H2O + nicotinamide + ADP-5-ethyl-4-methylthiazole-2-carboxylate | cytoplasm | - | THI4 | -
r_0782: nicotinamide N-methyltransferase | nicotinamide + S-adenosyl-L-methionine -> 1-methylnicotinamide + S-adenosyl-L-homocysteine | cytoplasm | 2.1.1.- | NNT1 | -
r_2042: S-adenosyl-L-homocysteine transport | S-adenosyl-L-homocysteine [cytoplasm] <-> S-adenosyl-L-homocysteine [mitochondrion] | several | - | - | -
r_3548: S-adenosyl-L-homocysteine transport, cytoplasm-ER membrane | S-adenosyl-L-homocysteine [cytoplasm] <-> S-adenosyl-L-homocysteine [endoplasmic reticulum membrane] | several | - | - | -
r_4233: S-Adenosyl-L-methionine:protein-C-terminal-S-farnesyl-L-cysteine O-methyltransferase | S-adenosyl-L-methionine + Protein C-terminal S-farnesyl-L-cysteine <-> S-adenosyl-L-homocysteine + Protein C-terminal S-farnesyl-L-cysteine methyl ester | cytoplasm | 2.1.1.100 | STE14 | -
r_4312: S-adenosyl-L-methionine:carnosine N-methyltransferase | S-adenosyl-L-methionine + carnosine <-> H+ + S-adenosyl-L-homocysteine + anserine | cytoplasm | 2.1.1.22 | YNL092W | -
r_1966: nicotinamide diffusion | nicotinamide [cytoplasm] <-> nicotinamide [nucleus] | several | - | - | -
r_4737: "glycine:oxygen oxidoreductase (deaminating);Aminoacetic acid:oxygen oxidoreductase (deaminating)" | H2O + L-glycine + oxygen -> ammonium + glyoxylate + hydrogen peroxide | cytoplasm | 1.4.3.19, 1.4.3.3 | W0T7I3_KLUMD or W0T957_KLUMD or W0T6I3_KLUMD | -
r_1816: glyoxylate transport | glyoxylate [cytoplasm] <-> glyoxylate [extracellular] | several | - | AQR1 | -
r_1817: glyoxylate transport | glyoxylate [cytoplasm] <-> glyoxylate [peroxisome] | several | - | - | -
r_4315: Glycolate:NAD+ oxidoreductase | NAD + glycolate <-> glyoxylate + H+ + NADH | cytoplasm | 1.1.1.26 | GOR1 | -
r_4410: 3-oxalomalate glyoxylate-lyase (oxaloacetate-forming) | 3-oxalomalate(3-) <-> glyoxylate + oxaloacetate | cytoplasm | 4.1.3.13 | - | -
r_4571: seed:rxn00681 | 2-hydroxyglutarate <-> glyoxylate + 3 H+ + propionyl-CoA | cytoplasm | - | - | -
r_4582: malate/beta-methylmalate synthase | glyoxylate + H2O + propionyl-CoA -> CoA + H+ + (2R,3S)-3-methylmalate | cytoplasm | 2.3.3.- | - | -
r_4581: (2R,3S)-3-methylmalate:NAD+ oxidoreductase | NAD + (2R,3S)-3-methylmalate -> 2-oxobutanoate + CO2 + NADH | cytoplasm | 1.1.1.-, 1.1.1.85 | - | -
r_1585: 2-oxobutanoate transporter | 2-oxobutanoate [cytoplasm] <-> 2-oxobutanoate [mitochondrion] | several | - | - | -
r_4274: O-Succinyl-L-homoserine succinate-lyase (deaminating; 2-oxobutanoate-forming) | H2O + O-succinyl-L-homoserine <-> 2-oxobutanoate + ammonium + H+ + succinate | cytoplasm | 2.5.1.48 | YLL058W or YML082W | -
r_1265: succinate-fumarate transport | fumarate [mitochondrion] + succinate [cytoplasm] -> fumarate [cytoplasm] + succinate [mitochondrion] | several | - | SFC1 | -
r_1796: formate transport | fumarate [extracellular] <-> fumarate [cytoplasm] | several | - | - | -
r_0454: fumarate reductase | FADH2 + fumarate <-> FAD + succinate | mitochondrion | 1.3.1.6 | FRD1 | -
r_4264: succinate:NAD+ oxidoreductase | NAD + succinate <-> fumarate + H+ + NADH | mitochondrion | 1.3.1.6 | OSM1 | -
r_2057: succinate transport | succinate [extracellular] <-> succinate [cytoplasm] | several | - | - | -
r_4484: O4-succinyl-L-homoserine:hydrogen sulfide S-(3-amino-3-carboxypropyl)transferase; O-succinyl-L-homoserine succinate-lyase (adding hydrogen sulfide) | hydrogen sulfide + O-succinyl-L-homoserine <-> L-homocysteine + succinate | cytoplasm | 2.5.1.-, 2.5.1.48 | STR2 or YLL058W or YML082W | -
r_4608: propionyl-CoA transport | ATP [cytoplasm] + H2O [cytoplasm] + propionyl-CoA [cytoplasm] -> ADP [mitochondrion] + H+ [mitochondrion] + phosphate [mitochondrion] + propionyl-CoA [mitochondrion] | several | - | - | -
r_1239: oxaloacetate transport | H+ [cytoplasm] + oxaloacetate [cytoplasm] -> H+ [mitochondrion] + oxaloacetate [mitochondrion] | several | - | OAC1 | -
r_1988: oxaloacetate transport | oxaloacetate [cytoplasm] <-> oxaloacetate [extracellular] | several | - | - | -
r_4185: oxaloacetate carboxy-lyase (pyruvate-forming) | H+ + oxaloacetate -> CO2 + pyruvate | cytoplasm | 4.1.3.17, 4.1.1.3 | YER010C | -
r_4574: 3-Oxopropanoate:NADP+ oxidoreductase (decarboxylating, CoA-acetylating) | CoA + NADP(+) + 3-oxopropanoate -> acetyl-CoA + CO2 + NADPH | cytoplasm | 1.2.1.-, 1.2.1.18 | - | -
r_4575: 3-oxopropanoate carboxy-lyase | H+ + 3-oxopropanoate -> acetaldehyde + CO2 | cytoplasm | 4.1.1.-, 4.2.1.155 | - | -
r_4630: N6,N6,N6-Trimethyl-L-lysine,2-oxoglutarate:oxygen oxidoreductase (3-hydroxylating) | 2-oxoglutarate + oxygen + N(6),N(6),N(6)-trimethyl-L-lysine -> CO2 + succinate + 3-hydroxy-N(6),N(6),N(6)-trimethyl-L-lysine | cytoplasm | 1.14.11.8 | Ashbya_aceri@Seq_3604 | -
r_4767: 2-Hydroxyglutarate:(acceptor) 2-oxidoreductase | FAD + H+ + 2-hydroxyglutarate <-> 2-oxoglutarate + FADH2 | cytoplasm | 1.1.99.2 | W0TCG2_KLUMD | -
r_4623: L-cysteinylglycine transport | H+ [cytoplasm] + L-cysteinylglycine [cytoplasm] <-> H+ [mitochondrion] + L-cysteinylglycine [mitochondrion] | several | - | - | -
r_4261: Deaminated glutathione amidase (dGSH amidase) (EC 3.5.1.-) (Nitrilase homolog 1) | H2O + N-(4-oxoglutarate)-L-cysteinylglycine <-> 2-oxoglutarate + L-cysteinylglycine | mitochondrion | 3.5.1.- | NIT2 | -
r_4356: 2-aminobutyrate transport | H+ [extracellular] + 2-aminobutanoate [extracellular] <-> H+ [cytoplasm] + 2-aminobutanoate [cytoplasm] | several | - | - | -
r_1267: sulfite transport | sulphite [cytoplasm] -> sulphite [extracellular] | several | - | SSU1 | -
r_4626: sulphite transport | sulphite [cytoplasm] <-> sulphite [mitochondrion] | several | - | - | -
r_4326: thiosulfate:cyanide sulfurtranserase | hydrogen cyanide + thiosulfate <-> H+ + sulphite + thiocyanate | mitochondrion | 2.8.1.1, 2.8.1.- | RDL1 | -
r_0070: 4-hydroxybenzoate formation | 4-hydroxybenzoyl-CoA + H2O -> 4-hydroxybenzoate + CoA + H+ | mitochondrion | - | - | -
r_1611: 4-hydroxybenzoate transport | 4-hydroxybenzoate [cytoplasm] <-> 4-hydroxybenzoate [mitochondrion] | several | - | - | -
r_0073: 4PP-IP5 depyrophosphorylation to IP6 | 4-diphospho-1D-myo-inositol pentakisphosphate + H2O <-> 2 H+ + myo-inositol hexakisphosphate + phosphate | cytoplasm | 2.7.4.21, 2.7.4.24, 3.6.1.52, 3.6.1.60 | VIP1 or DDP1 | -
r_0092: 6PP-IP5 depyrophosphorylation to IP6 | 6-diphospho-1D-myo-inositol pentakisphosphate + H2O <-> 2 H+ + myo-inositol hexakisphosphate + phosphate | cytoplasm | 2.7.4.21, 2.7.4.24, 3.6.1.52, 3.6.1.60 | VIP1 or DDP1 | -
r_1849: inositol hexakisphosphate transport | myo-inositol hexakisphosphate [cytoplasm] <-> myo-inositol hexakisphosphate [nucleus] | several | - | - | -
r_4452: myo-inositol phosphate transport via diffusion (extracellular to periplasm) | myo-inositol hexakisphosphate [extracellular] <-> myo-inositol hexakisphosphate [cytoplasm] | several | - | - | -
r_0082: 5-diphosphoinositol-1,2,3,4,6-pentakisphosphate diphosphohydrolase | 5-diphospho-1D-myo-inositol pentakisphosphate + H2O -> 2 H+ + myo-inositol hexakisphosphate + phosphate | cytoplasm | 3.6.1.52, 3.6.1.60 | DDP1 | -
r_0087: 5-methylthioribose-1-phosphate isomerase | S-methyl-5-thio-alpha-D-ribose 1-phosphate <-> S-methyl-5-thio-D-ribulose 1-phosphate | cytoplasm | - | MRI1 | -
r_0086: 5-methylthio-5-deoxy-D-ribulose 1-phosphate dehydratase | S-methyl-5-thio-D-ribulose 1-phosphate -> 5-(methylsulfanyl)-2,3-dioxopentyl phosphate + H2O | cytoplasm | - | MDE1 | -
r_0088: 5PP-IP5 pyrophosphorylation to 4,5-PP2-IP4 | 5-diphospho-1D-myo-inositol pentakisphosphate + 2 H+ + phosphate <-> 4,5-bis(diphospho)-1D-myo-inositol tetrakisphosphate + H2O | cytoplasm | 2.7.4.21, 2.7.4.24 | VIP1 | -
r_0089: 5PP-IP5 pyrophosphorylation to 5,6-PP2-IP4 | 5-diphospho-1D-myo-inositol pentakisphosphate + 2 H+ + phosphate <-> 5,6-bis(diphospho)-1D-myo-inositol tetrakisphosphate + H2O | cytoplasm | 2.7.4.21, 2.7.4.24 | VIP1 | -
r_0357: diphosphoinositol-1,3,4,6-tetrakisphosphate diphosphohydrolase | 5,6-bis(diphospho)-1D-myo-inositol tetrakisphosphate + 3 H2O -> 6 H+ + myo-inositol 1,3,4,5,6-pentakisphosphate + 3 phosphate | cytoplasm | 3.6.1.52, 3.6.1.60 | DDP1 | -
r_1560: 1D-myo-inositol 1,3,4,5,6-pentakisphosphate diffusion | myo-inositol 1,3,4,5,6-pentakisphosphate [cytoplasm] <-> myo-inositol 1,3,4,5,6-pentakisphosphate [nucleus] | several | - | - | -
r_0119: acyl carrier protein synthase | CoA + H2O -> adenosine 3',5'-bismonophosphate + 2 H+ + pantetheine 4'-phosphate | mitochondrion | 2.7.8.7 | PPT2 | -
r_1642: adenosine 3',5'-bisphosphate transport | adenosine 3',5'-bismonophosphate [cytoplasm] <-> adenosine 3',5'-bismonophosphate [mitochondrion] | several | - | YPR011C | -
r_1996: panthetheine 4'-phosphate transport | pantetheine 4'-phosphate [cytoplasm] <-> pantetheine 4'-phosphate [mitochondrion] | several | - | - | -
r_1997: panthetheine-phosphate adenylyltransferase | ATP + H+ + pantetheine 4'-phosphate -> 3'-dephospho-CoA + diphosphate | mitochondrion | - | - | -
r_0461: geranylgeranyltranstransferase | geranylgeranyl diphosphate + isopentenyl diphosphate -> diphosphate + pentaprenyl diphosphate | cytoplasm | - | - | -
r_1242: pentaprenyl diphosphate transport | pentaprenyl diphosphate [cytoplasm] <-> pentaprenyl diphosphate [mitochondrion] | several | - | - | -
r_0484: glutathione peroxidase, mitochondria | 2 glutathione + hydrogen peroxide <-> glutathione disulfide + 2 H2O | mitochondrion | - | GRX5 | -
r_0500: glycine C-acetyltransferase | CoA + L-2-amino-3-oxobutanoate -> acetyl-CoA + L-glycine | cytoplasm | - | - | -
r_0530: heme O monooxygenase | heme o + NADH + oxygen -> H2O + heme a + NAD | mitochondrion | 1.18.1.6 | COX15 or (ARH1 and YAH1) | -
r_4040: heme a transport | heme a [mitochondrion] <-> heme a [cytoplasm] | several | - | - | -
r_0551: hydrogen peroxide reductase (thioredoxin) | hydrogen peroxide + TRX1 -> 2 H2O + TRX1 disulphide | mitochondrion | 1.11.1.15 | PRX1 and TRX3 | -
r_0680: L-asparaginase | H2O + L-asparagine -> ammonium + L-aspartate | extracellular | 3.5.1.1 | ASP3-1 or ASP3-2 or ASP3-3 or ASP3-4 | -
r_0696: lactaldehyde dehydrogenase | (S)-lactaldehyde + H2O + NAD -> (S)-lactate + 2 H+ + NADH | cytoplasm | - | GRE2 | -
r_1206: L-lactate transport | (S)-lactate [cytoplasm] <-> (S)-lactate [mitochondrion] | several | - | JEN1 | -
r_0703: leukotriene A4 hydrolase | H2O + leukotriene A4 <-> (5S,6S)-di-HETE | cytoplasm | 3.3.2.6 | LAP2 | -
r_0704: leukotriene A4 hydrolase | H2O + leukotriene A4 <-> (5S,6S)-di-HETE | nucleus | 3.3.2.6 | LAP2 | -
r_0705: leukotriene A4 hydrolase | H2O + leukotriene A4 <-> Delta(6)-trans,Delta(8)-cis-leukotriene B4 | cytoplasm | 3.3.2.6 | LAP2 | -
r_0706: leukotriene A4 hydrolase | H2O + leukotriene A4 <-> Delta(6)-trans,Delta(8)-cis-leukotriene B4 | nucleus | 3.3.2.6 | LAP2 | -
r_0707: leukotriene A4 hydrolase | H2O + leukotriene A4 <-> leukotriene B4 | cytoplasm | 3.3.2.6 | LAP2 | -
r_0708: leukotriene A4 hydrolase | H2O + leukotriene A4 <-> leukotriene B4 | nucleus | 3.3.2.6 | LAP2 | -
r_0770: NADH dehydrogenase, cytosolic/mitochondrial | H+ [cytoplasm] + NADH [cytoplasm] + ubiquinone-6 [mitochondrion] -> NAD [cytoplasm] + ubiquinol-6 [mitochondrion] | several | 1.6.5.9 | NDE2 or NDE1 | -
r_0773: NADH:ubiquinone oxidoreductase | H+ + NADH + ubiquinone-6 -> NAD + ubiquinol-6 | mitochondrion | 1.6.5.9 | NDI1 | -
r_0791: nucleoside diphosphatase | H2O + UDP -> H+ + phosphate + UMP | Golgi | 3.6.1.42 | GDA1 | -
r_4611: UMP transport | UMP [cytoplasm] <-> UMP [Golgi] | several | - | - | -
r_0810: nucleoside-diphosphatase (GDP), Golgi | GDP + H2O -> GMP + H+ + phosphate | Golgi | 3.6.1.42 | GDA1 | -
r_1165: GDP-mannose antiport | GDP-alpha-D-mannose [cytoplasm] + GMP [Golgi] -> GDP-alpha-D-mannose [Golgi] + GMP [cytoplasm] | several | - | VRG4 | -
r_1803: GDP-alpha-D-mannose transport | GDP-alpha-D-mannose [cytoplasm] <-> GDP-alpha-D-mannose [Golgi] | several | - | VRG4 | -
r_4049: RNA pseudoreaction | 0.0445348 AMP + 0.0432762 CMP + 0.0445348 GMP + 0.0579921 UMP -> RNA | cytoplasm | - | - | -
r_4451: GMP transport via proton symport | H+ [extracellular] + GMP [extracellular] <-> GMP [cytoplasm] + H+ [cytoplasm] | several | - | - | -
r_1008: spontaneous cis-aconitate(3-) to trans-aconitate | cis-aconitate <-> trans-aconitate | mitochondrion | - | - | -
r_1009: spontaneous cis-aconitate(3-) to trans-aconitate | cis-aconitate <-> trans-aconitate | cytoplasm | - | - | -
r_1046: trans-aconitate 3-methyltransferase | S-adenosyl-L-methionine + trans-aconitate -> (2E)-3-(methoxycarbonyl)pent-2-enedioic acid + S-adenosyl-L-homocysteine | cytoplasm | 2.1.1.145 | TMT1 | -
r_1037: thioredoxin | hydrogen peroxide + TRX1 -> 2 H2O + TRX1 disulphide | nucleus | 1.11.1.15 | (TRX2 and DOT5) or (DOT5 and TRX1) | -
r_2113: spontaneous kynurenic acid to quinaldic acid | kynurenic acid -> quinaldic acid | cytoplasm | - | - | -
r_2114: spontaneous 2-amino-3-carboxymuconate-6-semialdehyde to quinolinate | 2-amino-3-carboxymuconate-6-semialdehyde -> H2O + quinolinate | cytoplasm | - | - | -
r_2036: quinolinate transport | quinolinate [cytoplasm] <-> quinolinate [mitochondrion] | several | - | - | -
r_2148: 3-hydroxyacyl-thioester dehydratase (trans-but-2-enoyl-ACP) | 3-hydroxybutanoyl-ACP <-> H2O + trans-but-2-enoyl-ACP | mitochondrion | 4.2.1.- | HTD2 | -
r_2149: 3-hydroxyacyl-thioester dehydratase (trans-hex-2-enoyl-ACP) | 3-hydroxyhexanoyl-ACP <-> H2O + trans-hex-2-enoyl-ACP | mitochondrion | 4.2.1.- | HTD2 | -
r_2150: 3-hydroxyacyl-thioester dehydratase (trans-oct-2-enoyl-ACP) | 3-hydroxyoctanoyl-ACP <-> H2O + trans-oct-2-enoyl-ACP | mitochondrion | 4.2.1.- | HTD2 | -
r_2213: fatty-acid--CoA ligase (behenate), ER membrane | CoA + ATP + behenate <-> docosanoyl-CoA + AMP + diphosphate | endoplasmic reticulum membrane | - | FAT1 | -
r_3522: docosanoyl-CoA transport, cytoplasm-ER membrane | docosanoyl-CoA [cytoplasm] <-> docosanoyl-CoA [endoplasmic reticulum membrane] | several | - | - | -
r_2216: fatty-acid--CoA ligase (behenate), lipid particle | CoA + ATP + behenate <-> diphosphate + AMP + docosanoyl-CoA | lipid particle | - | FAT1 | -
r_3598: docosanoyl-CoA transport, lipid particle-cytoplasm | docosanoyl-CoA [lipid particle] <-> docosanoyl-CoA [cytoplasm] | several | - | - | -
r_3613: docosanoyl-CoA transport, cell envelope-cytoplasm | docosanoyl-CoA [cell envelope] <-> docosanoyl-CoA [cytoplasm] | several | - | - | -
r_2248: 2-enoyl-CoA hydratase (3-hydroxydecanoyl-CoA) | H2O + trans-dec-2-enoyl-CoA -> (R)-3-hydroxydecanoyl-CoA | peroxisome | 1.1.1.n12, 4.2.1.119 | FOX2 | -
r_2266: 3-hydroxyacyl-CoA dehydrogenase (3-oxodecanoyl-CoA) | (R)-3-hydroxydecanoyl-CoA + NAD -> 3-oxodecanoyl-CoA + H+ + NADH | peroxisome | 1.1.1.n12, 4.2.1.119 | FOX2 | -
r_2249: 2-enoyl-CoA hydratase (3-hydroxydodecanoyl-CoA) | H2O + trans-dodec-2-enoyl-CoA -> (R)-3-hydroxylauroyl-CoA | peroxisome | 1.1.1.n12, 4.2.1.119 | FOX2 | -
r_2267: 3-hydroxyacyl-CoA dehydrogenase (3-oxododecanoyl-CoA) | (R)-3-hydroxylauroyl-CoA + NAD -> 3-oxolauroyl-CoA + H+ + NADH | peroxisome | 1.1.1.n12, 4.2.1.119 | FOX2 | -
r_2250: 2-enoyl-CoA hydratase (3-hydroxytetradecanoyl-CoA) | H2O + trans-tetradec-2-enoyl-CoA -> (S)-3-hydroxytetradecanoyl-CoA | peroxisome | 1.1.1.n12, 4.2.1.119 | FOX2 | -
r_0057: 3-hydroxyacyl-CoA dehydrogenase (3-oxotetradecanoyl-CoA) | (S)-3-hydroxytetradecanoyl-CoA + NAD -> 3-oxotetradecanoyl-CoA + H+ + NADH | peroxisome | 1.1.1.n12, 4.2.1.119 | FOX2 | -
r_2251: 2-enoyl-CoA hydratase (3-hydroxyhexadecanoyl-CoA) | H2O + hexadec-2-enoyl-CoA -> (S)-3-hydroxypalmitoyl-CoA | peroxisome | 1.1.1.n12, 4.2.1.119 | FOX2 | -
r_2268: 3-hydroxyacyl-CoA dehydrogenase (3-oxohexadecanoyl-CoA) | (S)-3-hydroxypalmitoyl-CoA + NAD -> 3-oxopalmitoyl-CoA + H+ + NADH | peroxisome | 1.1.1.n12, 4.2.1.119 | FOX2 | -
r_2252: 2-enoyl-CoA hydratase (3-hydroxyoctadecanoyl-CoA) | H2O + trans-octadec-2-enoyl-CoA -> 3-hydroxyoctadecanoyl-CoA | peroxisome | 1.1.1.n12, 4.2.1.119 | FOX2 | -
r_2269: 3-hydroxyacyl-CoA dehydrogenase (3-oxooctadecanoyl-CoA) | 3-hydroxyoctadecanoyl-CoA + NAD -> 3-oxooctadecanoyl-CoA + H+ + NADH | peroxisome | 1.1.1.n12, 4.2.1.119 | FOX2 | -
r_2253: 2-enoyl-CoA hydratase (3-hydroxyhexacosanoyl-CoA) | H2O + trans-hexacos-2-enoyl-CoA -> (S)-3-hydroxyhexacosanoyl-CoA | peroxisome | 1.1.1.n12, 4.2.1.119 | FOX2 | -